One subsystem of phaeogem Laminaria digitata MALE, a genome-scale metabolic model of Laminaria digitata: 5 reactions and 71 genes.

reaction | equation | compartment | EC | gene rule | PMID
(R)-Mevalonate:NADP+ oxidoreductase (CoA acylating) | 2 NADP+ + CoA + (R)-mevalonate ⇌ 2 H+ + 2 NADPH + (S)-3-hydroxy-3-methylglutaryl-CoA | cytosol | - | (L_digitata_M_contig20608_1_1) or (L_digitata_M_contig6739_1_1) or (L_digitata_M_contig77282_1_1) or (L_digitata_M_contig8462_2_1) or (L_digitata_M_contig8462_1_1) or (L_digitata_M_contig8462_1_1 and L_digitata_M_contig12920_3_1) or (L_digitata_M_contig51934_1_1) or (L_digitata_M_contig12920_3_1) | -
(S)-3-Hydroxy-3-methylglutaryl-CoA acetoacetyl-CoA-lyase | acetoacetyl-CoA + H2O + acetyl-CoA ⇌ H+ + CoA + (S)-3-hydroxy-3-methylglutaryl-CoA | cytosol | - | (L_digitata_M_contig10636_1_1) or (L_digitata_M_contig18670_1_1) or (L_digitata_M_contig7606_1_1) or (L_digitata_M_contig40022_1_1) or (L_digitata_M_contig95458_1_1) or (L_digitata_M_contig21400_1_1) or (L_digitata_M_contig16174_3_1) or (L_digitata_M_contig18670_1_1 and L_digitata_M_contig40022_1_1) or (L_digitata_M_contig25747_1_1) or (L_digitata_M_contig21400_1_1 and L_digitata_M_contig46382_2_1) or (L_digitata_M_contig10636_1_1 and L_digitata_M_contig7606_1_1 and L_digitata_M_contig17854_1_1 and L_digitata_M_contig18670_1_1 and L_digitata_M_contig25747_1_1 and L_digitata_M_contig40022_1_1 and L_digitata_M_contig79638_1_1 and L_digitata_M_contig95458_1_1) or (L_digitata_M_contig51934_1_1) or (L_digitata_M_contig79638_1_1) or (L_digitata_M_contig112628_1_1) | -
acetyl-CoA C-acetyltransferase | 2 acetyl-CoA ⇌ acetoacetyl-CoA + CoA | cytosol | - | (L_digitata_M_contig122043_1_1 and L_digitata_M_contig3216_8_1 and L_digitata_M_contig114451_1_1 and L_digitata_M_contig105625_1_1 and L_digitata_M_contig7837_1_1) or (L_digitata_M_contig4002_4_1) or (L_digitata_M_contig42538_1_1 and L_digitata_M_contig68791_1_1 and L_digitata_M_contig76223_1_1 and L_digitata_M_contig68954_2_1) or (L_digitata_M_contig1017_1_1) or (L_digitata_M_contig68954_2_1) or (L_digitata_M_contig122043_1_1 and L_digitata_M_contig3216_8_1 and L_digitata_M_contig114451_1_1 and L_digitata_M_contig105625_1_1 and L_digitata_M_contig7837_1_1 and L_digitata_M_contig72011_1_1) or (L_digitata_M_contig70677_1_1 and L_digitata_M_contig52275_1_1 and L_digitata_M_contig4002_4_1) or (L_digitata_M_contig30249_1_1 and L_digitata_M_contig101100_1_1 and L_digitata_M_contig48603_1_1) or (L_digitata_M_contig144441_1_1 and L_digitata_M_contig144417_1_1 and L_digitata_M_contig48041_1_1) or (L_digitata_M_contig30249_1_1 and L_digitata_M_contig101100_1_1) or (L_digitata_M_contig3216_8_1) or (L_digitata_M_contig72011_1_1) or (L_digitata_M_contig20844_1_1) or (L_digitata_M_contig122854_1_1) or (L_digitata_M_contig126583_1_1 and L_digitata_M_contig103848_1_1 and L_digitata_M_contig136542_1_1 and L_digitata_M_contig126040_1_1 and L_digitata_M_contig88566_1_1 and L_digitata_M_contig142199_1_1) or (L_digitata_M_contig115545_1_1 and L_digitata_M_contig137353_1_1) or (L_digitata_M_contig30249_2_1 and L_digitata_M_contig22025_2_1 and L_digitata_M_contig122854_1_1) or (L_digitata_M_contig101100_1_1) or (L_digitata_M_contig22025_2_1 and L_digitata_M_contig123222_1_1 and L_digitata_M_contig122854_1_1 and L_digitata_M_contig30249_2_1 and L_digitata_M_contig115545_1_1 and L_digitata_M_contig137353_1_1 and L_digitata_M_contig96531_1_1) or (L_digitata_M_contig123222_1_1) or (L_digitata_M_contig119066_1_1) or (L_digitata_M_contig48603_1_1) or (L_digitata_M_contig96531_1_1) or (L_digitata_M_contig136550_1_1) or (L_digitata_M_contig51934_1_1) or (L_digitata_M_contig52651_1_1) or (L_digitata_M_contig80737_2_1) or (L_digitata_M_contig76290_2_1) or (L_digitata_M_contig30249_1_1) or (L_digitata_M_contig57459_2_1) or (L_digitata_M_contig105625_1_1 and L_digitata_M_contig122043_1_1 and L_digitata_M_contig114451_1_1) or (L_digitata_M_contig42538_1_1) or (L_digitata_M_contig139895_1_1) or (L_digitata_M_contig152143_1_1) or (L_digitata_M_contig152659_2_1) or (L_digitata_M_contig95571_1_1) or (L_digitata_M_contig117954_2_1) or (L_digitata_M_contig78691_1_1) | -
ATP:isopentenyl phosphate phosphotransferase | 3-methylbut-3-en-1-yl phosphate + ATP ⇌ 3-methylbut-3-en-1-yl diphosphate + ADP | cytosol | - | L_digitata_M_contig100182_1_1 | -
Isopentenyl-diphosphate delta3-delta2-isomerase | 3-methylbut-3-en-1-yl diphosphate ⇌ prenyl diphosphate | cytosol | - | (L_digitata_M_contig40809_1_1) or (L_digitata_M_contig5674_2_1) or (L_digitata_M_contig24487_3_2) or (L_digitata_M_contig442_1_1 and L_digitata_M_contig24487_3_2) or (L_digitata_M_contig54665_2_1) | -

Subsystem: mevalonate pathway III (archaea)